Organism: Setaria italica
Source: MapMan bin assignment (PLAZA 5.0)

Genes assigned to this bin (2):
- Seita.1G004100
- Seita.4G004500

MapMan bin: Vesicle trafficking > ER export trafficking > Coat protein II (COPII) coatomer machinery > coat protein recruiting > Sar1-GTPase-regulating protein (Sec16)
Identifier: 22.1.1.2.3
Parent bin: Vesicle trafficking > ER export trafficking > Coat protein II (COPII) coatomer machinery > coat protein recruiting
